ABA biosynthesis and mediated signaling

Organism: Secale cereale
Source: Plant Reactome R-SCR-3899368

Inferred computationally, by protein orthology, from the curated rice pathway; names of forms and residue numbers follow that pathway's proteins.

Parent pathway: Hormone signaling, transport, and metabolism
Contains the pathways:
- Abscisic acid biosynthesis
- Abscisic acid (ABA) mediated signaling

Genes (sub-pathways included) (24): SECCE1Rv1G0051090, SECCE1Rv1G0063390, SECCE2Rv1G0116140, SECCE2Rv1G0122590, SECCE3Rv1G0198170, SECCE4Rv1G0224140, SECCE5Rv1G0300170, SECCE5Rv1G0323840, SECCE5Rv1G0347760, SECCE5Rv1G0354670, SECCE5Rv1G0355740, SECCE5Rv1G0355750, SECCE5Rv1G0355770, SECCE5Rv1G0355780, SECCE5Rv1G0355790, SECCE5Rv1G0355800, SECCE5Rv1G0363240, SECCE6Rv1G0387780, SECCE6Rv1G0402380, SECCE6Rv1G0442790, SECCE6Rv1G0442930, SECCE7Rv1G0477360, SECCEUnv1G0533120, SECCEUnv1G0558270